Pathway: Valine, leucine and isoleucine biosynthesis - Pungitius pungitius (ninespine stickleback)
KEGG pathway ppug00290
Organism: Pungitius pungitius (ninespine stickleback) (Eukaryotes > Animals > Fishes > other Teleostei)
Derived from the reference map by orthology, which does not show that the pathway is active here.
Class: Metabolism > Amino acid metabolism

Reactions
  3-Methyl-2-oxobutanoic acid => L-Valine. L-Valine + 2-Oxoglutarate <=> 3-Methyl-2-oxobutanoic acid + L-Glutamate (R01214, EC 2.6.1.42). Catalysed by branched-chain amino acid aminotransferase: bcat1 (119210236), bcat2 (119220378).
  (S)-3-Methyl-2-oxopentanoic acid => L-Isoleucine. L-Isoleucine + 2-Oxoglutarate <=> (S)-3-Methyl-2-oxopentanoic acid + L-Glutamate (R02199, EC 2.6.1.42). Catalysed by branched-chain amino acid aminotransferase: bcat1, bcat2.
  L-Threonine => 2-Oxobutanoate. L-Threonine <=> 2-Oxobutanoate + Ammonia (R00996, EC 4.3.1.19). Catalysed by threonine dehydratase: 119213879; L-serine/L-threonine ammonia-lyase: 119224582, sdsl (119228165).
  L-Leucine <=> 4-Methyl-2-oxopentanoate. L-Leucine + 2-Oxoglutarate <=> 4-Methyl-2-oxopentanoate + L-Glutamate (R01090, EC 2.6.1.42). Catalysed by branched-chain amino acid aminotransferase: bcat1, bcat2.
